Organism: Ceratophyllum demersum
Source: MapMan bin assignment (PLAZA 5.0)

Genes assigned to this bin (2):
- CDE08G1667
- CDE06G1279

MapMan bin: Protein modification > glycosylation > N-linked glycosylation > complex N-glycan maturation > alpha-1,3-fucosyltransferase
Identifier: 18.1.1.6.8
Parent bin: Protein modification > glycosylation > N-linked glycosylation > complex N-glycan maturation
